One subsystem of 53378.3 (emmamglass/ProbioticsAndWomensHealth), a genome-scale metabolic model of Mycobacterium paraffinicum: 5 reactions and 8 genes.
The model file names no subsystems; reactions are grouped by the subsystem or pathway that their identifiers have in BiGG, VMH, KEGG or MetaCyc, so a group may be only a fragment of its pathway.
Gene identifiers with a prefix, such as buo:BRPE64_DCDS07120, appear to be sequence matches in KEGG and can belong to other species.

reaction | equation | compartment | EC | gene rule | PMID
rxn07608 | 2,3-Dihydroxy-2'-carboxybiphenyl + O2 → 2-Hydroxy-6-oxo-6-(2-carboxyphenyl)-hexa-2,4-dienoate + H+ | cytosol | 1.13.-.- | ag:BAC75997 | -
Phthalate,NADH:oxygen oxidoreductase (4,5-hydroxylating) | Phthalate + NADH + O2 + H+ → Phthalate-4,5-cis-dihydrodiol + NAD | cytosol | 1.14.12.7 | buo:BRPE64_DCDS07120 | -
R09227 | NADH + O2 + H+ + Phthalate → Phthalate 3,4-cis-dihydrodiol + NAD | cytosol | 1.14.12.- | msp:Mspyr1_01440 or mmc:Mmcs_1622 or mhib:MHIB_21350 | -
rxn03922 | Phenanthrene-3,4-diol + O2 → 2-Hydroxy-2H-benzo[h]chromene-2-carboxylate + H+ | cytosol | 1.13.11.- | mmc:Mmcs_1630 | -
1-Hydroxy-2-Naphthoate,Nadh:Oxygen Oxidoreductase (2-Hydroxylating, Decarboxylating) | 1-Hydroxy-2-naphthoate + NADH + O2 + 2 H+ → 1,2-Naphthalenediol + H2O + NAD + CO2 | cytosol | 1.14.13.1, 1.14.13.135 | ais:BUW96_28700 or thaa:CFI11_10095 | -

Genes: ag:BAC75997, buo:BRPE64_DCDS07120, msp:Mspyr1_01440, mmc:Mmcs_1622, mhib:MHIB_21350, mmc:Mmcs_1630, ais:BUW96_28700, thaa:CFI11_10095

Subsystem: Polycyclic aromatic hydrocarbon degradation